Organism: Mariniphaga sediminis. Proteins placed by automatic annotation (unreviewed entries).

Sub-pathway: D-ribulose 5-phosphate from D-glucose 6-phosphate (oxidative stage)
Step 1 of 3: glucose-6-phosphate dehydrogenase (NADP(+)) (EC 1.1.1.49); glucose-6-phosphate dehydrogenase [NAD(P)(+)] (EC 1.1.1.363). Genes: zwf (D1164_12355, A0A399D1B1)
  D-glucose 6-phosphate + NADP(+) = 6-phospho-D-glucono-1,5-lactone + NADPH + H(+) [RHEA:15841]
Step 2 of 3: 6-phosphogluconolactonase (EC 3.1.1.31). Genes: pgl (D1164_12360, A0A399D356)
  6-phospho-D-glucono-1,5-lactone + H2O = 6-phospho-D-gluconate + H(+) [RHEA:12556]
Step 3 of 3: phosphogluconate dehydrogenase (NADP(+)-dependent, decarboxylating) (EC 1.1.1.44). Genes: gnd (D1164_02880, A0A399D0Q4)
  6-phospho-D-gluconate + NADP(+) = D-ribulose 5-phosphate + CO2 + NADPH [RHEA:10116]

Pathway: pentose phosphate pathway (carbohydrate degradation) in Mariniphaga sediminis.
